# Lipid metabolism > lipid degradation > fatty acid degradation > auxiliary degradation activities

Organism: Triticum aestivum
Source: MapMan bin assignment (PLAZA 5.0)

Lipid metabolism > lipid degradation > fatty acid degradation > auxiliary degradation activities > dodecenoyl-CoA isomerase (10):
LOC123058107, LOC123058108, LOC123064030, LOC123065105, LOC123065108, LOC123074249, LOC123074250, LOC123141449, LOC123173657, LOC123182725

Lipid metabolism > lipid degradation > fatty acid degradation > auxiliary degradation activities > dienoyl-CoA isomerase (5):
LOC123063160, LOC123063162, LOC123072066, LOC123080349, LOC123080350

Lipid metabolism > lipid degradation > fatty acid degradation > auxiliary degradation activities > dienoyl-CoA reductase (3):
- LOC123046447 (peroxisomal 2,4-dienoyl-CoA reductase [(3E)-enoyl-CoA-producing])
- LOC123054286 (peroxisomal 2,4-dienoyl-CoA reductase [(3E)-enoyl-CoA-producing])
- LOC123190182 (peroxisomal 2,4-dienoyl-CoA reductase [(3E)-enoyl-CoA-producing])

Lipid metabolism > lipid degradation > fatty acid degradation > auxiliary degradation activities > acyl-CoA thioesterase (13):
- TraesCS1D03G0843700
- LOC123076039 (acyl-acyl carrier protein thioesterase TE3, chloroplastic-like)
- LOC123064478 (acyl-acyl carrier protein thioesterase TE3, chloroplastic-like)
- LOC123152455 (acyl-acyl carrier protein thioesterase TE3, chloroplastic-like)
- TraesCS2D03G0927900
- LOC123190128 (acyl-acyl carrier protein thioesterase TE3, chloroplastic)
- LOC123190125 (acyl-acyl carrier protein thioesterase TE3, chloroplastic)
- TraesCS3B03G0079300
- LOC123046390 (acyl-acyl carrier protein thioesterase TE3, chloroplastic)
- LOC123057685 (acyl-acyl carrier protein thioesterase TE3, chloroplastic)
- LOC123157556 (acyl-acyl carrier protein thioesterase TE3, chloroplastic-like)
- LOC123169456 (acyl-acyl carrier protein thioesterase TE3, chloroplastic-like)
- LOC123076040 (acyl-acyl carrier protein thioesterase TE3, chloroplastic-like)

Identifier: 5.7.3.5
Parent bin: Lipid metabolism > lipid degradation > fatty acid degradation
Child terms with annotated genes: Lipid metabolism > lipid degradation > fatty acid degradation > auxiliary degradation activities > dodecenoyl-CoA isomerase (10); Lipid metabolism > lipid degradation > fatty acid degradation > auxiliary degradation activities > dienoyl-CoA isomerase (5); Lipid metabolism > lipid degradation > fatty acid degradation > auxiliary degradation activities > dienoyl-CoA reductase (3); Lipid metabolism > lipid degradation > fatty acid degradation > auxiliary degradation activities > acyl-CoA thioesterase (13)
